Glycolysis in Campylobacter curvus 525.92

Class: Carbohydrate degradation. Proteins placed by automatic annotation (unreviewed entries).

Sub-pathway: D-glyceraldehyde 3-phosphate and glycerone phosphate from D-glucose
Step 2 of 4: glucose-6-phosphate isomerase (EC 5.3.1.9). Genes: pgi (CCV52592_2200, A7GZR4)
  alpha-D-glucose 6-phosphate = beta-D-fructose 6-phosphate [RHEA:11816]
Step 4 of 4: fructose-bisphosphate aldolase (EC 4.1.2.13). Genes: fbaA (CCV52592_0113, A7GXX5)
  beta-D-fructose 1,6-bisphosphate = D-glyceraldehyde 3-phosphate + dihydroxyacetone phosphate [RHEA:14729]

Sub-pathway: pyruvate from D-glyceraldehyde 3-phosphate
Step 3 of 5: phosphoglycerate mutase (2,3-diphosphoglycerate-dependent) (EC 5.4.2.11); phosphoglycerate mutase (2,3-diphosphoglycerate-independent) (EC 5.4.2.12). Genes: gpmI (CCV52592_1044, A7GWQ8)
  (2R)-2-phosphoglycerate = (2R)-3-phosphoglycerate [RHEA:15901]
Step 5 of 5: pyruvate kinase (EC 2.7.1.40). Genes: pykF (CCV52592_1356, A7GX54)
  pyruvate + ATP = phosphoenolpyruvate + ADP + H(+) [RHEA:18157]
